Organism: Trifolium pratense
Source: MapMan bin assignment (PLAZA 5.0)

Genes assigned to this bin (2):
- TPR.G15057
- TPR.G5929

MapMan bin: Secondary metabolism > terpenoids > mevalonate pathway > acetyl-CoA C-acyltransferase
Identifier: 9.1.1.1
Parent bin: Secondary metabolism > terpenoids > mevalonate pathway
